Aminoacyl-tRNA synthetases in Cetobacterium somerae CS2105-BJ

Genome GCF_022430525.1 (Fusobacteriota); 23 of 26 orthologous groups present.

- AlaS, Alanyl-tRNA synthetase (COG0013; EC 6.1.1.7): MKD34_RS02500 (WP_240219586.1, 868 aa), MKD34_RS04330 (WP_240218324.1, 363 aa), MKD34_RS13900 (WP_240222340.1, 250 aa)
- AsnS, Aspartyl/asparaginyl-tRNA synthetase (COG0017; EC 6.1.1.22): MKD34_RS06040 (WP_240218709.1, 463 aa)
- ArgS, Arginyl-tRNA synthetase (COG0018; EC 6.1.1.19): MKD34_RS07105 (WP_240218868.1, 570 aa)
- AspS, Aspartyl-tRNA synthetase (COG0173; EC 6.1.1.12): MKD34_RS07110 (WP_023051571.1, 594 aa)
- CysS, Cysteinyl-tRNA synthetase (COG0215; EC 6.1.1.16): MKD34_RS02115 (WP_240219519.1, 474 aa)
- GatA, Asp-tRNAAsn/Glu-tRNAGln amidotransferase A subunit or related amidase (COG0154; EC 6.3.5.7): MKD34_RS06840 (WP_240218835.1, 481 aa)
- GatB, Asp-tRNAAsn/Glu-tRNAGln amidotransferase B subunit (COG0064): MKD34_RS06835 (WP_240218834.1, 481 aa)
- GatC, Asp-tRNAAsn/Glu-tRNAGln amidotransferase C subunit (COG0721): MKD34_RS06845 (WP_023050155.1, 96 aa)
- GlyS, Glycyl-tRNA synthetase beta subunit (COG0751; EC 6.1.1.14): MKD34_RS06975 (WP_240218846.1, 691 aa)
- GlyQ, Glycyl-tRNA synthetase alpha subunit (COG0752; EC 6.1.1.14): MKD34_RS06980 (WP_023051410.1, 290 aa)
- HisS, Histidyl-tRNA synthetase (COG0124; EC 6.1.1.21): MKD34_RS07115 (WP_023051570.1, 413 aa)
- IleS, Isoleucyl-tRNA synthetase (COG0060; EC 6.1.1.5): MKD34_RS06990 (WP_240218847.1, 931 aa)
- LeuS, Leucyl-tRNA synthetase (COG0495; EC 6.1.1.4): MKD34_RS08895 (WP_240219091.1, 870 aa)
- LysU, Lysyl-tRNA synthetase (class II) (COG1190; EC 6.1.1.6): MKD34_RS03260 (WP_240219700.1, 492 aa)
- MetG, Methionyl-tRNA synthetase (COG0143; EC 6.1.1.10): MKD34_RS06575 (WP_240218796.1, 640 aa)
- PheS, Phenylalanyl-tRNA synthetase alpha subunit (COG0016; EC 6.1.1.20): MKD34_RS08710 (WP_240219058.1, 338 aa)
- PheT, Phenylalanyl-tRNA synthetase beta subunit (COG0072; EC 6.1.1.20): MKD34_RS08705 (WP_240219057.1, 797 aa)
- ProS, Prolyl-tRNA synthetase (COG0442; EC 6.1.1.15): MKD34_RS01805 (WP_240219471.1, 569 aa)
- SerS, Seryl-tRNA synthetase (COG0172; EC 6.1.1.11): MKD34_RS03065 (WP_023051851.1, 423 aa)
- TrpS, Tryptophanyl-tRNA synthetase (COG0180; EC 6.1.1.2): MKD34_RS07510 (WP_240218921.1, 327 aa)
- TyrS, Tyrosyl-tRNA synthetase (COG0162; EC 6.1.1.1): MKD34_RS08480 (WP_240219039.1, 408 aa)
- ThrS, Threonyl-tRNA synthetase (COG0441; EC 6.1.1.3): MKD34_RS07265 (WP_240218888.1, 637 aa)
- ValS, Valyl-tRNA synthetase (COG0525; EC 6.1.1.9): MKD34_RS06525 (WP_240218789.1, 886 aa)
Not found in this genome: GRS1 (COG0423), LysS (COG1384), SepRS (COG2024)
